Glycerophospholipid metabolism in Treponema vincentii F0403

Class: Membrane lipid metabolism. Proteins placed by automatic annotation (unreviewed entries).

Member: glycerol-3-phosphate dehydrogenase [NAD(P)(+)] (EC 1.1.1.94); glycerol-3-phosphate dehydrogenase (NAD(+)) (EC 1.1.1.8). Genes: gpsA (HMPREF1222_00485, S3LAW2)
  sn-glycerol 3-phosphate + NAD(+) = dihydroxyacetone phosphate + NADH + H(+) [RHEA:11092]
  sn-glycerol 3-phosphate + NADP(+) = dihydroxyacetone phosphate + NADPH + H(+) [RHEA:11096]
